7,8-dihydroneopterin triphosphate biosynthesis in Lachnobacterium bovis

Class: Cofactor biosynthesis. Proteins placed by automatic annotation (unreviewed entries).

Sub-pathway: 7,8-dihydroneopterin triphosphate from GTP
Step 1 of 1: GTP cyclohydrolase I (EC 3.5.4.16). Genes: folE (SAMN02910429_02180, A0A1H9UMP6)
  GTP + H2O = 7,8-dihydroneopterin 3'-triphosphate + formate + H(+) [RHEA:17473]
